L-proline biosynthesis in Nostocoides japonicum T1-X7

Class: Amino-acid biosynthesis. Proteins placed by automatic annotation (unreviewed entries).

Sub-pathway: L-glutamate 5-semialdehyde from L-glutamate
Step 1 of 2: glutamate 5-kinase (EC 2.7.2.11). Genes: proB (BN12_730004, A0A077M165)
  L-glutamate + ATP = L-glutamyl 5-phosphate + ADP [RHEA:14877]
Step 2 of 2: glutamate-5-semialdehyde dehydrogenase (EC 1.2.1.41). Genes: proA (BN12_730011, A0A077M7N7)
  L-glutamate 5-semialdehyde + phosphate + NADP(+) = L-glutamyl 5-phosphate + NADPH + H(+) [RHEA:19541]

Sub-pathway: L-proline from L-glutamate 5-semialdehyde
Step 1 of 1: pyrroline-5-carboxylate reductase (EC 1.5.1.2). Genes: proC (BN12_1030012, A0A077LT10)
  L-proline + NAD(+) = (S)-1-pyrroline-5-carboxylate + NADH + 2 H(+) [RHEA:14105]
  L-proline + NADP(+) = (S)-1-pyrroline-5-carboxylate + NADPH + 2 H(+) [RHEA:14109]
